Organism: Actinidia chinensis
Source: PlantRegMap
Method: promoter scan with the factor's binding motif, no further support

Genes with the motif in their promoter (724):
Achn348151, Achn026841, Achn166801, Achn026111, Achn195051, Achn132241, Achn078601, Achn051581, Achn095791, Achn098171, Achn376331, Achn125951, Achn339371, Achn282321, Achn367031, Achn339051, Achn042411, Achn279651, Achn157431, Achn236711, Achn194031, Achn062091, Achn090531, Achn379641, Achn214391,
Achn040111, Achn049771, Achn077551, Achn184711, Achn104761, Achn224471, Achn207831, Achn124961, Achn318261, Achn323611, Achn189371, Achn102691, Achn128261, Achn380551, Achn151211, Achn187771, Achn274361, Achn288741, Achn035231, Achn040091, Achn286351, Achn062011, Achn267461, Achn149931, Achn296641,
Achn378611, Achn361981, Achn183341, Achn292161, Achn137401, Achn330781, Achn052251, Achn023121, Achn285671, Achn284891, Achn240941, Achn262651, Achn292051, Achn213891, Achn167581, Achn003691, Achn373471, Achn273521, Achn235461, Achn291261, Achn211291, Achn163361, Achn167961, Achn360671, Achn229701,
Achn040621, Achn127281, Achn286151, Achn042311, Achn185881, Achn349261, Achn078771, Achn019841, Achn124921, Achn274261, Achn031721, Achn272761, Achn364801, Achn009821, Achn373111, Achn240661, Achn292801, Achn382371, Achn094001, Achn011721, Achn150951, Achn081501, Achn380101, Achn255321, Achn101661,
Achn140601, Achn195481, Achn294541, Achn054961, Achn148021, Achn317181, Achn370851, Achn222761, Achn197471, Achn027631, Achn159111, Achn052101, Achn197461, Achn367541, Achn009291, Achn347291, Achn301271, Achn221441, Achn205111, Achn142961, Achn240191, Achn039351, Achn258301, Achn009221, Achn215751,
Achn171881, Achn148281, Achn077841, Achn224331, Achn337121, Achn206561, Achn196251, Achn151701, Achn315551, Achn030851, Achn226451, Achn372181, Achn080631, Achn109381, Achn145171, Achn020051, Achn378051, Achn007371, Achn129011, Achn321261, Achn243891, Achn033551, Achn249531, Achn278961, Achn046281,
Achn028691, Achn353801, Achn185381, Achn389521, Achn153501, Achn389851, Achn039951, Achn071791, Achn382261, Achn006321, Achn115161, Achn146001, Achn028681, Achn069201, Achn199751, Achn383751, Achn354381, Achn376001, Achn077101, Achn287971, Achn319941, Achn335391, Achn006481, Achn352891, Achn305211,
Achn380921, Achn042841, Achn126751, Achn260871, Achn218621, Achn057671, Achn000881, Achn322181, Achn345181, Achn037041, Achn141131, Achn214601, Achn287671, Achn183931, Achn134981, Achn089411, Achn002201, Achn076791, Achn321451, Achn302411, Achn389131, Achn204871, Achn213351, Achn358591, Achn330971,
Achn041371, Achn229471, Achn168841, Achn248721, Achn203971, Achn041431, Achn043771, Achn095101, Achn324781, Achn331481, Achn348491, Achn282361, Achn221881, Achn354041, Achn155081, Achn288881, Achn365401, Achn226751, Achn125971, Achn325691, Achn102801, Achn213091, Achn290691, Achn164761, Achn096001,
Achn212721, Achn319111, Achn262931, Achn164271, Achn171391, Achn102541, Achn047531, Achn005491, Achn252951, Achn327611, Achn169991, Achn205931, Achn071881, Achn034661, Achn125751, Achn212431, Achn093201, Achn138611, Achn133991, Achn300911, Achn074541, Achn195011, Achn185871, Achn355391, Achn216121,
Achn323941, Achn111301, Achn116681, Achn389091, Achn385781, Achn247151, Achn128331, Achn279371, Achn286231, Achn118811, Achn090661, Achn307571, Achn295071, Achn247801, Achn174801, Achn082111, Achn251491, Achn071891, Achn038561, Achn155941, Achn366911, Achn206381, Achn095171, Achn124861, Achn350641,
Achn147601, Achn027501, Achn310701, Achn160051, Achn278351, Achn185211, Achn306471, Achn061191, Achn389381, Achn006991, Achn157391, Achn133661, Achn301351, Achn156901, Achn273731, Achn047301, Achn217091, Achn322881, Achn305431, Achn188081, Achn048251, Achn097801, Achn384221, Achn142331, Achn336421,
Achn093811, Achn062451, Achn048471, Achn374221, Achn245401, Achn211741, Achn114401, Achn299331, Achn015031, Achn339461, Achn218091, Achn077581, Achn177641, Achn313181, Achn314221, Achn010671, Achn054671, Achn130531, Achn159591, Achn123721, Achn200251, Achn210911, Achn263711, Achn387001, Achn326231,
Achn053611, Achn134891, Achn102051, Achn072571, Achn078751, Achn173511, Achn347261, Achn064081, Achn089421, Achn029761, Achn082301, Achn382431, Achn102181, Achn137831, Achn118901, Achn298911, Achn297861, Achn304191, Achn357211, Achn159701, Achn207621, Achn341991, Achn018081, Achn231881, Achn012571,
Achn085361, Achn313201, Achn283951, Achn204921, Achn358961, Achn081911, Achn063171, Achn222371, Achn327601, Achn175521, Achn347541, Achn090551, Achn319831, Achn266831, Achn147561, Achn268401, Achn194691, Achn336391, Achn006531, Achn042541, Achn346651, Achn262641, Achn074251, Achn010541, Achn268151,
Achn139041, Achn061931, Achn080231, Achn218881, Achn058041, Achn145951, Achn002461, Achn292141, Achn274511, Achn324951, Achn230451, Achn104751, Achn189781, Achn307341, Achn113011, Achn154371, Achn203501, Achn310111, Achn381431, Achn323271, Achn146991, Achn294891, Achn239691, Achn247341, Achn091871,
Achn047311, Achn024571, Achn103921, Achn002521, Achn171961, Achn289231, Achn360271, Achn340511, Achn095261, Achn364081, Achn322281, Achn242541, Achn055941, Achn160221, Achn046901, Achn159131, Achn018661, Achn245711, Achn191921, Achn338421, Achn016991, Achn078211, Achn177291, Achn060411, Achn288801,
Achn254241, Achn146381, Achn288731, Achn263031, Achn061301, Achn147891, Achn371531, Achn129511, Achn234951, Achn188131, Achn287021, Achn182381, Achn102151, Achn222501, Achn216521, Achn183551, Achn100551, Achn078261, Achn204351, Achn298811, Achn214301, Achn034301, Achn050661, Achn129821, Achn283551,
Achn235441, Achn344561, Achn388931, Achn099991, Achn115281, Achn345411, Achn179941, Achn041271, Achn285871, Achn214961, Achn214381, Achn020061, Achn317421, Achn347911, Achn105891, Achn036491, Achn197621, Achn180541, Achn084931, Achn180351, Achn039851, Achn175301, Achn386151, Achn318951, Achn012741,
Achn377221, Achn111951, Achn094171, Achn366791, Achn345301, Achn126981, Achn353261, Achn125731, Achn170601, Achn280991, Achn040611, Achn049211, Achn272941, Achn139831, Achn030791, Achn100921, Achn070891, Achn165801, Achn294951, Achn229771, Achn274331, Achn380781, Achn070701, Achn251141, Achn283761,
Achn350751, Achn321341, Achn342911, Achn223021, Achn059001, Achn108241, Achn041551, Achn165021, Achn129881, Achn182411, Achn345111, Achn340371, Achn353651, Achn322781, Achn203101, Achn176891, Achn292301, Achn041411, Achn262471, Achn059701, Achn175311, Achn183441, Achn127291, Achn240631, Achn158971,
Achn089051, Achn095821, Achn296681, Achn167711, Achn358451, Achn189501, Achn325301, Achn268051, Achn356771, Achn304391, Achn071921, Achn264051, Achn198481, Achn163591, Achn096781, Achn038541, Achn363281, Achn107021, Achn303471, Achn011711, Achn349571, Achn189631, Achn248081, Achn254511, Achn175181,
Achn367681, Achn043731, Achn039711, Achn268691, Achn171231, Achn061001, Achn376961, Achn178541, Achn334041, Achn209651, Achn269331, Achn350561, Achn014911, Achn320921, Achn070061, Achn263961, Achn266841, Achn192451, Achn378741, Achn055171, Achn376361, Achn045751, Achn295661, Achn050091, Achn165251,
Achn193821, Achn223541, Achn314821, Achn383421, Achn217211, Achn210961, Achn013321, Achn319571, Achn334801, Achn298791, Achn104551, Achn164291, Achn142341, Achn292811, Achn017391, Achn303511, Achn371901, Achn090621, Achn076331, Achn187521, Achn252151, Achn106231, Achn261101, Achn019511, Achn270591,
Achn303391, Achn087581, Achn211801, Achn028201, Achn192631, Achn095021, Achn207531, Achn166651, Achn275721, Achn309371, Achn354511, Achn134141, Achn354641, Achn211411, Achn375121, Achn206241, Achn309341, Achn017561, Achn358341, Achn016671, Achn355381, Achn078251, Achn326101, Achn317781, Achn377591,
Achn187051, Achn104941, Achn033361, Achn113251, Achn346851, Achn144641, Achn044961, Achn180391, Achn107591, Achn224981, Achn254461, Achn109861, Achn080341, Achn324021, Achn328621, Achn303731, Achn070561, Achn037071, Achn132321, Achn279321, Achn311521, Achn319391, Achn196641, Achn305741, Achn047191,
Achn042441, Achn323641, Achn131911, Achn019111, Achn296281, Achn298871, Achn087081, Achn158111, Achn277731, Achn332701, Achn092721, Achn113291, Achn011161, Achn298681, Achn015101, Achn324431, Achn337901, Achn205681, Achn366221, Achn252601, Achn320671, Achn258601, Achn230441, Achn101321, Achn158311,
Achn158291, Achn323331, Achn292831, Achn341001, Achn259181, Achn059171, Achn387421, Achn259911, Achn148191, Achn234251, Achn082771, Achn207401, Achn181171, Achn360301, Achn310901, Achn306221, Achn231531, Achn347441, Achn171681, Achn196541, Achn181341, Achn076771, Achn306151, Achn349161, Achn112551,
Achn051781, Achn376031, Achn074661, Achn241241, Achn080411, Achn367441, Achn074791, Achn144501, Achn217471, Achn305811, Achn245721, Achn201081, Achn314711, Achn369481, Achn059871, Achn062191, Achn193381, Achn307071, Achn131041, Achn118801, Achn359101, Achn264931, Achn127541, Achn327361

Regulon: Achn176661 targets
